# MAPK signaling pathway - plant - Rhodamnia argentea (silver malletwood)
KEGG pathway rarg04016
Organism: Rhodamnia argentea (silver malletwood) (Eukaryotes > Plants > Eudicots > Myrtle family)
The steps and any description are KEGG's general ones. This genome's genes are matched to them by orthology.
Class: Environmental Information Processing > Signal transduction

Interactions and regulation (reference wiring, genes placed by orthology):
- The complex of 115733542 [FLS2]/125316582 [FLS2]/125316681 [FLS2] + 115729992 [BAK1] group (115729992 [BAK1], 115731094 [BAK1], 115731095 [BAK1], 115732670 [BAK1], 115732682 [BAK1], 115733506 [BAK1], 115733530 [BAK1], 115737706 [BAK1], 115737812 [BAK1], 115747391 [BAK1], 125312719 [BAK1], 125315964 [BAK1], 125315967 [BAK1]) indirectly activates 115727568 [MEKK1]/115740192 [MEKK1].
- 115727568 [MEKK1]/115740192 [MEKK1] activates 115740665 [MKK2] by phosphorylation.
- 115740665 [MKK2] activates 115729116 [MPK4]/115746562 [MPK4] by phosphorylation.
- 115729116 [MPK4]/115746562 [MPK4] activates 115737001 [MKS1]/115750519 [MKS1] by phosphorylation.
- 115737001 [MKS1]/115750519 [MKS1] activates 115745844 [WRKY33]/115746021 [WRKY33].
- The complex of 115727568 [MEKK1]/115740192 [MEKK1] + 115733542 [FLS2]/125316582 [FLS2]/125316681 [FLS2] + 115729992 [BAK1] group indirectly activates 115727568 [MEKK1]/115740192 [MEKK1].
- 115752718 [MKK4_5] activates 115727568 [MEKK1]/115740192 [MEKK1] and 115738242 [MPK3]/115739116 [MPK6] by phosphorylation.
- 115738242 [MPK3]/115739116 [MPK6] activates 115734673 [VIP1] and 115740915 [ACS1_2_6]/115753494 [ACS1_2_6] by phosphorylation.
- 115738242 [MPK3]/115739116 [MPK6] indirectly activates 115748660 [WRKY22] group (115748660 [WRKY22], 115753495 [WRKY22], 115740804 [WRKY29], 115740886 [WRKY29]).
- 115734673 [VIP1] induces expression of 115730479 [PR1] group (115730479 [PR1], 115735971 [PR1], 115746599 [PR1], 115746600 [PR1], 115746604 [PR1], 115755213 [PR1], 125315027 [PR1], 125315223 [PR1]).
- 115753378 [OXI1] indirectly activates 115726595 [ndk] group (115726595 [ndk], 115742823 [ndk], 115747954 [ndk], 115749470 [ndk]), 115738242 [MPK3]/115739116 [MPK6] and 115743951 [ANP1].
- 115743951 [ANP1] activates 115752718 [MKK4_5] by phosphorylation.
- 115726595 [ndk] group activates 115738242 [MPK3]/115739116 [MPK6] by phosphorylation.
- 115736257 [TMEM222]/115756791 [TMEM222] activates 115727011 [ETR] group (115727011 [ETR], 115736578 [ETR], 115742365 [ETR], 115744011 [ETR]).
- 115727011 [ETR] group activates 115743560 [CTR1].
- 115743560 [CTR1] indirectly inhibits 115746873 [EIN2].
- 115743560 [CTR1] inhibits 115734839 [MKK9]/115748688 [MKK9] by phosphorylation.
- 115734839 [MKK9]/115748688 [MKK9] activates 115738242 [MPK3]/115739116 [MPK6] by phosphorylation.
- 115738242 [MPK3]/115739116 [MPK6] activates 115734140 [EIN3]/115735536 [EIN3]/115753696 [EIN3] by phosphorylation.
- 115734140 [EIN3]/115735536 [EIN3]/115753696 [EIN3] induces expression of 115725880 [ERF1] group (115725880 [ERF1], 115743941 [ERF1], 115749795 [ERF1], 115750647 [ERF1]).
- 115725880 [ERF1] group induces expression of 115735873 [CHIB]/115736387 [CHIB]/115744666 [CHIB].
- 115751122 [MKK3] activates 115738661 [MPK1_2]/115741178 [MPK7_14] by phosphorylation.
- 115738661 [MPK1_2]/115741178 [MPK7_14] indirectly induces expression of 115730479 [PR1] group.
- 115751122 [MKK3] activates 115739116 [MPK6] by phosphorylation.
- 115739116 [MPK6] inhibits 115736876 [MYC2] group (115736876 [MYC2], 115743228 [MYC2], 115747986 [MYC2], 115747989 [MYC2], 115753538 [MYC2]) by phosphorylation.
- 115736876 [MYC2] group represses expression of 115735873 [CHIB]/115736387 [CHIB]/115744666 [CHIB].
- 115743894 [XRN4] indirectly inhibits 115725824 [EBF1_2]/115743445 [EBF1_2]/115753708 [EBF1_2].
- 115725824 [EBF1_2]/115743445 [EBF1_2]/115753708 [EBF1_2] inhibits 115734140 [EIN3]/115735536 [EIN3]/115753696 [EIN3] by ubiquitination.
- 115736885 [PYL] group (115736885 [PYL], 115742325 [PYL], 115743232 [PYL], 115743792 [PYL], 115748159 [PYL], 115748532 [PYL], 115749269 [PYL], 115753568 [PYL], 115756796 [PYL]) inhibits 115736562 [PP2C] group (115736562 [PP2C], 115737271 [PP2C], 115742350 [PP2C], 115742646 [PP2C], 115743707 [PP2C], 115749132 [PP2C], 115754664 [PP2C], 115756337 [PP2C], 115756773 [PP2C]).
- 115736562 [PP2C] group inhibits 115735684 [SNRK2] group (115735684 [SNRK2], 115737031 [SNRK2], 115738989 [SNRK2], 115743216 [SNRK2], 115746970 [SNRK2], 115747405 [SNRK2], 115755109 [SNRK2], 115756906 [SNRK2]) by dephosphorylation.
- 115735684 [SNRK2] group indirectly activates 115728597 [MAPKKK17_18] group (115728597 [MAPKKK17_18], 115735746 [MAPKKK17_18], 115747630 [MAPKKK17_18], 115750934 [MAPKKK17_18]).
- 115728597 [MAPKKK17_18] group activates 115751122 [MKK3].
- 115740665 [MKK2] activates 115729116 [MPK4]/115746562 [MPK4]/115739116 [MPK6] by phosphorylation.
- 115741013 [RBOH] group (115741013 [RBOH], 115743195 [RBOH], 115743999 [RBOH], 115745403 [RBOH], 115746469 [RBOH]) indirectly induces expression of 115753378 [OXI1].
- 115728634 [EPF1_2]/125313874 [EPF1_2] activates 115740999 [ER]/115742508 [ER].
- 115740999 [ER]/115742508 [ER] activates 115742713 [YDA].
- 115742713 [YDA] activates 115752718 [MKK4_5] by phosphorylation.
- 115738242 [MPK3]/115739116 [MPK6] inhibits 115753892 [SPCH] by phosphorylation.

Genes:
- 115733542: LRR receptor-like serine/threonine-protein kinase FLS2 [K13420; EC 2.7.11.1]
- 125316582: LRR receptor-like serine/threonine-protein kinase FLS2 [K13420; EC 2.7.11.1]
- 125316681: LRR receptor-like serine/threonine-protein kinase FLS2 [K13420; EC 2.7.11.1]
- 115729992: BRASSINOSTEROID INSENSITIVE 1-associated receptor kinase 1-like [K13416; EC 2.7.10.1, 2.7.11.1]
- 115731094: BRASSINOSTEROID INSENSITIVE 1-associated receptor kinase 1-like [K13416; EC 2.7.10.1, 2.7.11.1]
- 115731095: BRASSINOSTEROID INSENSITIVE 1-associated receptor kinase 1-like [K13416; EC 2.7.10.1, 2.7.11.1]
- 115732670: LRR receptor kinase BAK1-like isoform X1 [K13416; EC 2.7.10.1, 2.7.11.1]
- 115732682: BRASSINOSTEROID INSENSITIVE 1-associated receptor kinase 1-like [K13416; EC 2.7.10.1, 2.7.11.1]
- 115733506: BRASSINOSTEROID INSENSITIVE 1-associated receptor kinase 1-like [K13416; EC 2.7.10.1, 2.7.11.1]
- 115733530: BRASSINOSTEROID INSENSITIVE 1-associated receptor kinase 1-like [K13416; EC 2.7.10.1, 2.7.11.1]
- 115737706: BRASSINOSTEROID INSENSITIVE 1-associated receptor kinase 1-like [K13416; EC 2.7.10.1, 2.7.11.1]
- 115737812: BRASSINOSTEROID INSENSITIVE 1-associated receptor kinase 1-like [K13416; EC 2.7.10.1, 2.7.11.1]
- 115747391: BRASSINOSTEROID INSENSITIVE 1-associated receptor kinase 1 isoform X1 [K13416; EC 2.7.10.1, 2.7.11.1]
- 125312719: BRASSINOSTEROID INSENSITIVE 1-associated receptor kinase 1-like [K13416; EC 2.7.10.1, 2.7.11.1]
- 125315964: LRR receptor kinase BAK1-like [K13416; EC 2.7.10.1, 2.7.11.1]
- 125315967: BRASSINOSTEROID INSENSITIVE 1-associated receptor kinase 1-like [K13416; EC 2.7.10.1, 2.7.11.1]
- 115727568: mitogen-activated protein kinase kinase kinase 1-like isoform X1 [K13414; EC 2.7.11.25]
- 115740192: mitogen-activated protein kinase kinase kinase 1-like [K13414; EC 2.7.11.25]
- 115740665: mitogen-activated protein kinase kinase 2 [K20603; EC 2.7.12.2]
- 115729116: mitogen-activated protein kinase homolog MMK2 [K20600; EC 2.7.11.24]
- 115746562: mitogen-activated protein kinase homolog MMK2-like [K20600; EC 2.7.11.24]
- 115737001: protein MKS1 [K20725]
- 115750519: protein MKS1-like isoform X2 [K20725]
- 115745844: probable WRKY transcription factor 33 isoform X1 [K13424]
- 115746021: probable WRKY transcription factor 26 isoform X1 [K13424]
- 115752718: mitogen-activated protein kinase kinase 5-like [K13413; EC 2.7.12.2]
- 115738242: mitogen-activated protein kinase 3-like [K20536; EC 2.7.11.24]
- 115739116: mitogen-activated protein kinase homolog MMK1 isoform X1 [K14512; EC 2.7.11.24]
- 115734673: transcription factor VIP1 [K20557]
- 115730479: pathogenesis-related protein 1-like [K13449]
- 115735971: basic form of pathogenesis-related protein 1-like [K13449]
- 115746599: pathogenesis-related protein 1-like [K13449]
- 115746600: basic form of pathogenesis-related protein 1-like [K13449]
- 115746604: pathogenesis-related protein 1-like [K13449]
- 115755213: pathogenesis-related protein 1B-like [K13449]
- 125315027: basic form of pathogenesis-related protein 1-like [K13449]
- 125315223: pathogenesis-related protein 1B-like [K13449]
- 115748660: WRKY transcription factor 22-like [K13425]
- 115753495: WRKY transcription factor 22-like isoform X1 [K13425]
- 115740804: probable WRKY transcription factor 29 [K13426]
- 115740886: probable WRKY transcription factor 27 [K13426]
- 115740915: 1-aminocyclopropane-1-carboxylate synthase [K20772; EC 4.4.1.14]
- 115753494: 1-aminocyclopropane-1-carboxylate synthase-like [K20772; EC 4.4.1.14]
- 115753378: serine/threonine-protein kinase OXI1-like [K20714; EC 2.7.11.1]
- 115726595: nucleoside diphosphate kinase 1 [K00940; EC 2.7.4.6]
- 115742823: nucleoside diphosphate kinase 1-like [K00940; EC 2.7.4.6]
- 115747954: nucleoside diphosphate kinase III, chloroplastic/mitochondrial [K00940; EC 2.7.4.6]
- 115749470: nucleoside diphosphate kinase 2, chloroplastic [K00940; EC 2.7.4.6]
- 115743951: mitogen-activated protein kinase kinase kinase NPK1 [K20606; EC 2.7.11.25]
- 115751122: mitogen-activated protein kinase kinase 3 [K20607; EC 2.7.12.2]
- 115738661: mitogen-activated protein kinase homolog 1 [K20535; EC 2.7.11.24]
- 115741178: mitogen-activated protein kinase 7 [K20537; EC 2.7.11.24]
- 115727011: ethylene receptor 2-like [K14509; EC 2.7.13.-]
- 115736578: ethylene receptor [K14509; EC 2.7.13.-]
- 115742365: probable ethylene response sensor 1 [K14509; EC 2.7.13.-]
- 115744011: protein EIN4 [K14509; EC 2.7.13.-]
- 115743560: serine/threonine-protein kinase CTR1 [K14510; EC 2.7.11.1]
- 115736257: protein RTE1-HOMOLOG [K20726]
- 115756791: protein REVERSION-TO-ETHYLENE SENSITIVITY1 [K20726]
- 115735437: copper-transporting ATPase HMA4-like [K17686; EC 7.2.2.8]
- 115741049: copper-transporting ATPase PAA2, chloroplastic [K17686; EC 7.2.2.8]
- 115746414: probable copper-transporting ATPase HMA5 [K17686; EC 7.2.2.8]
- 115755134: copper-transporting ATPase PAA1, chloroplastic isoform X1 [K17686; EC 7.2.2.8]
- 115755391: copper-transporting ATPase RAN1 isoform X1 [K17686; EC 7.2.2.8]
- 115756114: probable copper-transporting ATPase HMA5 [K17686; EC 7.2.2.8]
- 115734839: mitogen-activated protein kinase kinase 9-like [K20604; EC 2.7.12.2]
- 115748688: mitogen-activated protein kinase kinase 9 [K20604; EC 2.7.12.2]
- 115734140: ETHYLENE INSENSITIVE 3-like 3 protein [K14514]
- 115735536: protein ETHYLENE INSENSITIVE 3 [K14514]
- 115753696: ETHYLENE INSENSITIVE 3-like 1 protein [K14514]
- 115746873: ethylene-insensitive protein 2 isoform X1 [K14513]
- 115725824: EIN3-binding F-box protein 1-like [K14515]
- 115743445: EIN3-binding F-box protein 1-like [K14515]
- 115753708: EIN3-binding F-box protein 1 [K14515]
- 115743894: 5'-3' exoribonuclease 4 [K20553; EC 3.1.13.-]
- 115725880: ethylene-response factor C3-like [K14516]
- 115743941: ethylene-response factor C3-like [K14516]
- 115749795: ethylene-response factor C3-like [K14516]
- 115750647: ethylene-response factor C3 [K14516]
- 115735873: endochitinase isoform X5 [K20547; EC 3.2.1.14]
- 115736387: endochitinase-like [K20547; EC 3.2.1.14]
- 115744666: endochitinase-like [K20547; EC 3.2.1.14]
- 115736876: transcription factor MYC2-like isoform X1 [K13422]
- 115743228: transcription factor MYC2-like [K13422]
- 115747986: transcription factor MYC2-like [K13422]
- 115747989: transcription factor MYC2-like [K13422]
- 115753538: transcription factor MYC2 [K13422]
- 115736885: abscisic acid receptor PYR1-like [K14496]
- 115742325: abscisic acid receptor PYL8 [K14496]
- 115743232: abscisic acid receptor PYR1-like [K14496]
- 115743792: abscisic acid receptor PYL4-like [K14496]
- 115748159: abscisic acid receptor PYL4-like [K14496]
- 115748532: abscisic acid receptor PYL9-like [K14496]
- 115749269: abscisic acid receptor PYL4 [K14496]
- 115753568: abscisic acid receptor PYL3 [K14496]
- 115756796: abscisic acid receptor PYL2 [K14496]
- 115736562: probable protein phosphatase 2C 24 [K14497; EC 3.1.3.16]
- 115737271: protein phosphatase 2C 16 [K14497; EC 3.1.3.16]
- 115742350: probable protein phosphatase 2C 8 [K14497; EC 3.1.3.16]
- 115742646: probable protein phosphatase 2C 75 isoform X2 [K14497; EC 3.1.3.16]
- 115743707: protein phosphatase 2C 37-like [K14497; EC 3.1.3.16]
- 115749132: LOW QUALITY PROTEIN: probable protein phosphatase 2C 6 [K14497; EC 3.1.3.16]
- 115754664: protein phosphatase 2C 51-like [K14497; EC 3.1.3.16]
- 115756337: protein phosphatase 2C 50 [K14497; EC 3.1.3.16]
- 115756773: protein phosphatase 2C 53-like [K14497; EC 3.1.3.16]
- 115735684: serine/threonine-protein kinase SRK2E isoform X2 [K14498; EC 2.7.11.1]
- 115737031: serine/threonine-protein kinase SAPK3-like isoform X1 [K14498; EC 2.7.11.1]
- 115738989: serine/threonine-protein kinase SAPK2 isoform X1 [K14498; EC 2.7.11.1]
- 115743216: serine/threonine-protein kinase SAPK3-like [K14498; EC 2.7.11.1]
- 115746970: serine/threonine-protein kinase SRK2I-like isoform X1 [K14498; EC 2.7.11.1]
- 115747405: serine/threonine-protein kinase SRK2B-like [K14498; EC 2.7.11.1]
- 115755109: serine/threonine-protein kinase SRK2G [K14498; EC 2.7.11.1]
- 115756906: serine/threonine-protein kinase SAPK7-like [K14498; EC 2.7.11.1]
- 115728597: mitogen-activated protein kinase kinase kinase 18-like [K20716]
- 115735746: mitogen-activated protein kinase kinase kinase 18-like [K20716]
- 115747630: mitogen-activated protein kinase kinase kinase 18-like [K20716]
- 115750934: mitogen-activated protein kinase kinase kinase 18-like [K20716]
- 115735144: catalase isozyme 1 [K03781; EC 1.11.1.6]
- 115738742: catalase isozyme 2-like isoform X2 [K03781; EC 1.11.1.6]
- 115738744: catalase isozyme 3-like [K03781; EC 1.11.1.6]
- 115734285: calmodulin-like isoform X1 [K02183]
- 115734327: calmodulin-like [K02183]
- 115735479: calmodulin-7 [K02183]
- 115737619: calmodulin-7 [K02183]
- 115743257: probable calcium-binding protein CML47 [K02183]
- 115747722: calcium-binding protein CP1 [K02183]
- 115748795: calmodulin [K02183]
- 115754344: calmodulin-like protein 11 [K02183]
- 115741013: respiratory burst oxidase homolog protein E isoform X1 [K13447; EC 1.6.3.-, 1.11.1.-]
- 115743195: respiratory burst oxidase homolog protein A-like isoform X1 [K13447; EC 1.6.3.-, 1.11.1.-]
- 115743999: respiratory burst oxidase homolog protein B isoform X1 [K13447; EC 1.6.3.-, 1.11.1.-]
- 115745403: respiratory burst oxidase homolog protein D [K13447; EC 1.6.3.-, 1.11.1.-]
- 115746469: respiratory burst oxidase homolog protein A [K13447; EC 1.6.3.-, 1.11.1.-]
- 115728634: protein EPIDERMAL PATTERNING FACTOR 1 isoform X2 [K20729]
- 125313874: protein EPIDERMAL PATTERNING FACTOR 2-like [K20729]
- 115740999: LRR receptor-like serine/threonine-protein kinase ERECTA [K20718; EC 2.7.11.1]
- 115742508: LRR receptor-like serine/threonine-protein kinase ERL2 isoform X1 [K20718; EC 2.7.11.1]
- 115742713: mitogen-activated protein kinase kinase kinase YODA isoform X2 [K20717; EC 2.7.11.25]
- 115753892: transcription factor SPEECHLESS [K20558]
